Pentose phosphate pathway in Shinella granuli

Class: Carbohydrate degradation. Proteins placed by automatic annotation (unreviewed entries).

Sub-pathway: D-ribose 5-phosphate from D-ribulose 5-phosphate (non-oxidative stage)
Step 1 of 1: ribose-5-phosphate isomerase (EC 5.3.1.6). Genes: rpiA (EV665_11260, A0A4R2CN80)
  aldehydo-D-ribose 5-phosphate = D-ribulose 5-phosphate [RHEA:14657]

Sub-pathway: D-glyceraldehyde 3-phosphate and beta-D-fructose 6-phosphate from D-ribose 5-phosphate and D-xylulose 5-phosphate (non-oxidative stage)
Step 2 of 3: transaldolase (EC 2.2.1.2). Genes: tal (EV665_10396, A0A4R2D036)
  D-sedoheptulose 7-phosphate + D-glyceraldehyde 3-phosphate = D-erythrose 4-phosphate + beta-D-fructose 6-phosphate [RHEA:17053]

Sub-pathway: D-ribulose 5-phosphate from D-glucose 6-phosphate (oxidative stage)
Step 1 of 3: glucose-6-phosphate dehydrogenase (NADP(+)) (EC 1.1.1.49); glucose-6-phosphate dehydrogenase [NAD(P)(+)] (EC 1.1.1.363). Genes: zwf (EV665_12067, A0A4R2CC94)
  D-glucose 6-phosphate + NADP(+) = 6-phospho-D-glucono-1,5-lactone + NADPH + H(+) [RHEA:15841]
Step 2 of 3: 6-phosphogluconolactonase (EC 3.1.1.31). Genes: pgl (EV665_12068, A0A4R2CBS5)
  6-phospho-D-glucono-1,5-lactone + H2O = 6-phospho-D-gluconate + H(+) [RHEA:12556]
Step 3 of 3: phosphogluconate dehydrogenase (NADP(+)-dependent, decarboxylating) (EC 1.1.1.44). Genes: EV665_101601 (A0A4R2D6Q2)
  6-phospho-D-gluconate + NADP(+) = D-ribulose 5-phosphate + CO2 + NADPH [RHEA:10116]
